EMBL GEMs Corynebacterium lubricantis DSM 45231: Reactions with no subsystem
Organism: Corynebacterium lubricantis DSM 45231
21 reactions and 13 genes.

1. Arsenate reductase (thioredoxin), EC 1.20.4.4
   Arsenate + Reduced thioredoxin -> Arsenite + H2O + Oxidized thioredoxin  (cytosol)
   Genes: WP_018296716.1

2. Cystathionine b synthase
   L-Homocysteine + L-Serine -> H2O + L Cystathionine  (cytosol)
   Genes: WP_018296523.1

3. Cystathionine g lyase
   H2O + L Cystathionine -> 2-Oxobutanoate + L-Cysteine + Ammonium  (cytosol)

4. Biomass reaction
   0.000215957 10-Formyltetrahydrofolate + 0.497466 L-Alanine + 0.000215957 S-Adenosyl-L-methionine + 0.286451 L-Arginine + 0.233442 L-Asparagine + 0.233442 L-Aspartate + 52.4155 ATP + 0.00504062 Calcium + 0.00504062 Chloride + 0.000557809 CoA + 9.68419e-05 Co2+ + 0.129292 CTP + 0.000686609 Cu2+ + 0.0886878 L-Cysteine + 0.0253397 DATP + 0.0261638 DCTP + 0.0261638 DGTP + 0.0253397 DTTP + 0.000215957 FAD + 0.00650293 Fe2+ + 0.00756142 Fe3+ + 0.254849 L-Glutamine + 0.254849 L-Glutamate + 0.59329 Glycine + 0.208303 GTP + 47.0666 H2O + 0.0917461 L-Histidine + 0.281354 L-Isoleucine + 0.189029 Potassium + 0.436303 L-Leucine + 0.332324 L-Lysine + 0.148832 L-Methionine + 0.00840103 Magnesium + 0.000215957 5,10-Methylenetetrahydrofolate + 0.000669178 Mn2+ + 9.68419e-05 Menaquinol 8 + 0.00177318 NAD+ + 0.000432883 NADP+ + 0.179414 L-Phenylalanine + 0.214074 L-Proline + 0.000215957 Pyridoxal 5'-phosphate + 0.000215957 Riboflavin + 0.208977 L-Serine + 0.004201 Sulfate + 0.000215957 5,6,7,8-Tetrahydrofolate + 0.000215957 Thiamine diphosphate + 0.245675 L-Threonine + 0.0550478 L-Tryptophan + 0.133541 L-Tyrosine + 0.0968419 Undecaprenyl-diphospho-N-acetylmuramoyl-(N-acetylglucosamine)-L-ala-D-glu-meso-2,6-diaminopimeloyl-D-ala-D-ala + 0.139553 UTP + 0.409798 L-Valine + 0.000330231 Zinc -> 52.2462 ADP + 52.2462 H+ + 52.242 Phosphate + 0.749462 Diphosphate  (cytosol)

5. 3 hydroxyacyl CoA dehydratase  3 hydroxydodecanoyl CoA
   (S)-3-Hydroxydodecanoyl-CoA <-> H2O + Trans Dodec 2 enoyl CoA  (cytosol)
   Genes: WP_018296231.1 or WP_083912637.1

6. NAD(P)H-flavin oxidoreductase, EC 1.5.1.39
   Reduced FMN + NADP+ -> FMN + H+ + NADPH  (cytosol)
   Genes: WP_018297500.1

7. Glutathione peroxidase
   Oxidized glutathione + 2 H2O <-> 2 Reduced glutathione + Hydrogen peroxide  (extracellular space)
   Genes: WP_018297378.1

8. 3 hydroxyacyl CoA dehydrogenase  acetoacetyl CoA
   Acetoacetyl-CoA + H+ + NADH <-> NAD+ + S 3 Hydroxybutyryl CoA  (cytosol)
   Genes: WP_018296278.1

9. 3 hydroxyacyl CoA dehydratase  3 hydroxybutanoyl CoA
   S 3 Hydroxybutyryl CoA <-> Crotonoyl-CoA + H2O  (cytosol)
   Genes: WP_018296231.1 or WP_083912637.1

10. 2-hydroxyhepta-2,4-diene-1,7-dioate isomerase
   2-Hydroxyhepta-2-4-dienedioate <-> 2-Oxohept-3-ene-1,7-dioate  (cytosol)

11. Acetohydroxy acid isomeroreductase, EC 1.1.1.86
   (S)-2-Acetolactate + H+ + NADPH -> (R)-2,3-Dihydroxy-3-methylbutanoate + NADP+  (cytosol)
   Genes: WP_018295730.1

12. 3-ketoacyl-CoA thiolase, EC 2.3.1.9
   3-Oxohexanoyl-CoA + CoA -> Acetyl-CoA + Butanoyl-CoA  (cytosol)
   Genes: WP_018298061.1

13. 3-ketoacyl-CoA thiolase, EC 2.3.1.9
   3-Oxooctanoyl-CoA + CoA -> Acetyl-CoA + Hexanoyl-CoA (n-C6:0CoA)  (cytosol)
   Genes: WP_018298061.1

14. 3-ketoacyl-CoA thiolase, EC 2.3.1.9
   3-Oxodecanoyl-CoA + CoA -> Acetyl-CoA + Octanoyl-CoA (n-C8:0CoA)  (cytosol)
   Genes: WP_018298061.1

15. 3-ketoacyl-CoA thiolase, EC 2.3.1.9
   3-Oxododecanoyl-CoA + CoA -> Acetyl-CoA + Decanoyl-CoA (n-C10:0CoA)  (cytosol)
   Genes: WP_018298061.1

16. 3-ketoacyl-CoA thiolase, EC 2.3.1.9
   3-Oxotetradecanoyl-CoA + CoA -> Acetyl-CoA + Dodecanoyl-CoA (n-C12:0CoA)  (cytosol)
   Genes: WP_018298061.1

17. 3-ketoacyl-CoA thiolase, EC 2.3.1.9
   3-Oxohexadecanoyl-CoA + CoA -> Acetyl-CoA + Tetradecanoyl-CoA (n-C14:0CoA)  (cytosol)
   Genes: WP_018298061.1

18. Nicotinate phosphoribosyltransferase
   Nicotinate D-ribonucleotide + Diphosphate <-> H+ + Nicotinate + 5-Phospho-alpha-D-ribose 1-diphosphate  (cytosol)
   Genes: WP_026196122.1

19. OP4ENH3, EC 4.2.1.80
   H2O + 2-Oxopent-4-enoate -> 4-Hydroxy-2-oxopentanoate  (cytosol)
   Genes: WP_018296866.1

20. Phosphoglycerate mutase, EC 5.4.2.12
   3-Phospho-D-glycerate <-> D-Glycerate 2-phosphate  (cytosol)
   Genes: WP_026196161.1

21. PPGKr, EC 3.1.3.9
   D-Glucose 6-phosphate + H2O -> D-Glucose + Phosphate  (cytosol)
   Genes: WP_018295668.1